Organism: Rattus norvegicus (translated from human by orthology)

Regulation collected from pathway and interaction resources:
- A0A8I6ACI7 acts on [this gene product] [CellTalkDB, EMBRACE, Fantom5, STRING, iTALK; PMID 32196115]
- A6HRX7 acts on [this gene product] [CellChatDB, Cellinker; PMID 29192197]
- A6HRY0 acts on [this gene product] [CellChatDB, Cellinker; PMID 27485575]
- Foxp3 regulates transcription of [this gene product] [HTRIdb; PMID 20554955]
- Binding partners, no direction known: Vsnl1 [HPRD, SPIKE; PMID 12202488, 16713569]

Target: Chrna4
Identifier: A0A0G2K6W5